A KEGG organism pathway
Organism: Calditerrivibrio nitroreducens (Prokaryotes > Bacteria > Deferribacterota > Calditerrivibrio)
Genes are placed on KEGG's reference pathway by orthology. The organism may not use every step.

Genes
* Calni_0424: DNA mismatch repair protein MutS [K03555]
* Calni_1212: DNA mismatch repair protein MutS domain protein [K07456]
* Calni_1068: DNA mismatch repair protein MutL [K03572]
* Calni_1087: ATP-dependent DNA helicase PcrA [K03657; EC 5.6.2.4]
* Calni_1665: exodeoxyribonuclease VII, large subunit [K03601; EC 3.1.11.6]
* Calni_0273: Exodeoxyribonuclease VII small subunit [K03602; EC 3.1.11.6]
* Calni_0058: single-stranded-DNA-specific exonuclease RecJ [K07462; EC 3.1.-.-]
* Calni_0665: single-stranded-DNA-specific exonuclease RecJ [K07462; EC 3.1.-.-]
* Calni_0516: single-strand binding protein [K03111]
* Calni_0109: DNA polymerase III, alpha subunit [K02337; EC 2.7.7.7]
* Calni_0003: DNA polymerase III, beta subunit [K02338; EC 2.7.7.7]
* Calni_1372: DNA polymerase III, subunits gamma and tau [K02343; EC 2.7.7.7]
* Calni_0471: DNA polymerase III delta [K02340; EC 2.7.7.7]
* Calni_0079: DNA polymerase III, epsilon subunit [K02342; EC 2.7.7.7]
* Calni_0770: DNA-directed DNA polymerase [K02342; EC 2.7.7.7]
* Calni_1210: DNA polymerase III, epsilon subunit [K02342; EC 2.7.7.7]
* Calni_1779: DNA ligase, NAD-dependent [K01972; EC 6.5.1.2]

This pathway is Mismatch repair - Calditerrivibrio nitroreducens.
KEGG pathway cni03430
Class: Genetic Information Processing > Replication and repair

DNA mismatch repair (MMR) is a highly conserved biological pathway that plays a key role in maintaining genomic stability. MMR corrects DNA mismatches generated during DNA replication, thereby preventing mutations from becoming permanent in dividing cells. MMR also suppresses homologous recombination and was recently shown to play a role in DNA damage signaling. Defects in MMR are associated with genome-wide instability, predisposition to certain types of cancer including HNPCC, resistance to certain chemotherapeutic agents, and abnormalities in meiosis and sterility in mammalian systems. The Escherichia coli MMR pathway has been extensively studied and is well characterized. In E. coli, the mismatch-activated MutS-MutL-ATP complex licenses MutH to incise the nearest unmethylated GATC sequence. UvrD and an exonuclease generate a gap. This gap is filled by pol III and DNA ligase. The GATC sites are then methylated by Dam. Several human MMR proteins have been identified based on their homology to E. coli MMR proteins. These include human homologs of MutS and MutL. Although E. coli MutS and MutL proteins are homodimers, human MutS and MutL homologs are heterodimers. The role of hemimethylated dGATC sites as a signal for strand discrimination is not conserved from E. coli to human. Human MMR is presumed to be nick-directed in vivo, and is thought to discriminate daughter and template strands using a strand-specific nick.
